Citric acid cycle in Mycobacterium avium 104
Subsystem of AGORA2 Mycobacterium avium 104, a genome-scale metabolic model of Mycobacterium avium 104, version 2.01. It holds 21 reactions and 33 genes.
Reactions are grouped by the subsystem they have in other AGORA2 strains.

reaction | equation | compartment | EC | gene rule | PMID
aconitase (half-reaction A, Citrate hydro-lyase) | Citrate <=> cis-Aconitate + Water | cytoplasm | 4.2.1.3 | MAV_RS15775 and (WP_011725387.1 or MAV_RS15775) | -
aconitase (half-reaction B, Isocitrate hydro-lyase) | cis-Aconitate + Water <=> Isocitrate | cytoplasm | 4.2.1.3 | MAV_RS15775 and (WP_011725387.1 or MAV_RS15775) | -
Isocitrate lyase | Isocitrate => glyoxylate + Succinate | cytoplasm | 4.1.3.1 | WP_011726191.1 or WP_009976895.1 or MAV_RS22490 or MAV_RS13260 | -
succinate dehydrogenase | Flavin adenine dinucleotide oxidized + Succinate <=> Flavin adenine dinucleotide reduced + Fumarate | cytoplasm | 1.3.5.2 | MAV_RS20615 or MAV_RS20620 or (unknown gene and (WP_003874478.1 or MAV_RS23595 or MAV_RS20625) and (MAV_RS23600 or MAV_RS20630)) | -
fumarate reductase | Fumarate + Menaquinol 8 => Menaquinone 8 + Succinate | cytoplasm | 1.3.99.1 | MAV_RS20625 or MAV_RS23595 or WP_003874478.1 or unknown genes and MAV_RS20620 and unknown genes and MAV_RS20615) or ((WP_003874478.1 or MAV_RS23595 or MAV_RS20625) and (MAV_RS23600 or MAV_RS20630)) | -
Malate dehydrogenase (menaquinone 8 as acceptor) | L-malate + Menaquinone 8 => Menaquinol 8 + Oxaloacetate | cytoplasm | 1.1.5.4 | WP_011725631.1 or MAV_RS17760 | -
Malate Dehydrogenase | L-malate + Nicotinamide adenine dinucleotide <=> proton + Nicotinamide adenine dinucleotide - reduced + Oxaloacetate | cytoplasm | 1.1.1.299, 1.1.1.37 | WP_009975594.1 or MAV_RS06620 or WP_011724101.1 or MAV_RS06620 or WP_009975594.1 or WP_011724101.1 | -
ITP oxaloacetate carboxy lyase adding ITP phosphoenolpyruvate forming, irreversible | ITP(3-) + Oxaloacetate => Carbon dioxide + IDP(3-) + Phosphoenolpyruvate | cytoplasm | - | MAV_RS16170 | -
phosphoenolpyruvate carboxykinase | ATP + Oxaloacetate <=> ADP + Carbon dioxide + Phosphoenolpyruvate | cytoplasm | 4.1.1.49 | - | -
Oxaloacetate keto-enol-isomerase | Oxaloacetate <=> enol-Oxaloacetate | cytoplasm | - | MAV_RS05795 or WP_003875365.1 or WP_011724812.1 or WP_009975382.1 or WP_009975685.1 | -
Oxaloacetate synthase, reversible | Citrate + Coenzyme A + proton <=> Acetyl-CoA + Water + Oxaloacetate | cytoplasm | 2.3.3.1, 2.3.3.3, 4.1.3.7 | MAV_RS04875 or WP_011723525.1 or MAV_RS01885 | -
succinate dehydrogenase (irreversible) | Ubiquinone-8 + Succinate => Fumarate + Ubiquinol-8 | cytoplasm | 1.3.5.2 | MAV_RS20625 or MAV_RS23595 or WP_003874478.1 or unknown genes and MAV_RS20615 and unknown genes and MAV_RS20620) or ((WP_003874478.1 or MAV_RS23595 or MAV_RS20625) and (MAV_RS23600 or MAV_RS20630)) | -
fumarate reductase | 2-Demethylmenaquinol 8 + Fumarate => 2-Demethylmenaquinone 8 + Succinate | cytoplasm | 1.3.99.1 | WP_003874478.1 or MAV_RS23595 or MAV_RS20625 or (unknown gene and MAV_RS20620 and unknown genes and MAV_RS20615) or ((MAV_RS20630 or MAV_RS23600) and (MAV_RS23595 or MAV_RS20625 or WP_003874478.1)) | -
succinyl-CoA synthetase (ADP-forming) | ATP + Coenzyme A + Succinate <=> ADP + hydrogenphosphate + Succinyl-CoA | cytoplasm | 6.2.1.5 | MAV_RS05140 and MAV_RS05145 | -
2-oxoglutarate synthase (rev) | Carbon dioxide + Reduced ferredoxin + Succinyl-CoA <=> 2-Oxoglutarate + Coenzyme A + Oxidized ferredoxin + proton | cytoplasm | 1.2.7.3 | MAV_RS08220 or MAV_RS08225 | -
fumarate reductase | Fumarate + Ubiquinol-8 => Ubiquinone-8 + Succinate | cytoplasm | 1.3.99.1 | - | -
Fumarase | Fumarate + Water <=> L-malate | cytoplasm | 4.2.1.2 | MAV_RS05855 | -
(S)-Malate:FAD oxidoreductase, irreversible | Flavin adenine dinucleotide oxidized + L-malate => Flavin adenine dinucleotide reduced + Oxaloacetate | cytoplasm | - | MAV_RS17760 or WP_011725631.1 | -
Malate dehydrogenase (ubiquinone 8 as acceptor) | L-malate + Ubiquinone-8 => Oxaloacetate + Ubiquinol-8 | cytoplasm | 1.1.5.4 | WP_011725631.1 or MAV_RS17760 | -
malic enzyme (NAD) | L-malate + Nicotinamide adenine dinucleotide => Carbon dioxide + Nicotinamide adenine dinucleotide - reduced + Pyruvate | cytoplasm | 1.1.1.38 | MAV_RS06625 | -
succinate dehyrdogenase | Flavin adenine dinucleotide reduced + Ubiquinone-8 <=> Flavin adenine dinucleotide oxidized + Ubiquinol-8 | cytoplasm | 1.3.99.1 | ((MAV_RS23595 or MAV_RS20625 or WP_003874478.1) and (MAV_RS23600 or MAV_RS20630)) or MAV_RS20615 or MAV_RS20620 | -